One subsystem of EMBL GEMs Streptomyces megasporus NRRL B 16372, a genome-scale metabolic model of Streptomyces megasporus NRRL B 16372: 6 reactions and 6 genes.
The model file names no subsystems; reactions are grouped by the subsystem or pathway that their identifiers have in BiGG, VMH, KEGG or MetaCyc, so a group may be only a fragment of its pathway.

- Acetyl-CoA + Decanoyl CoA ⇌ 3-Oxododecanoyl-CoA + CoA in the cytosol. Acetyl CoA C acyltransferase  decanoyl CoA (EC 2.3.1.16), encoded by WP_031509722.1.
- Acetyl-CoA + Dodecanoyl CoA n C120CoA ⇌ 3-Oxotetradecanoyl-CoA + CoA in the cytosol. Acetyl CoA C acyltransferase  dodecanoyl CoA, encoded by WP_031509722.1.
- O2 + 2 2-Methylbutanoyl-CoA → 2 H2O + 2 Trans-2-Methylbut-2-enoyl-CoA in the cytosol. Acyl CoA dehydrogenase  2 methylbutnoyl CoA (EC 1.3.99.2), encoded by WP_031509549.1.
- NAD+ + Decanoyl CoA ⇌ Trans-Dec-2-enoyl-CoA + H+ + NADH in the cytosol. Acyl CoA dehydrogenase  decanoyl CoA (EC 1.1.1, 1.3.99.3), encoded by WP_031509747.1 or WP_031511164.1.
- NAD+ + Dodecanoyl CoA n C120CoA ⇌ H+ + NADH + Trans Dodec 2 enoyl CoA in the cytosol. Acyl CoA dehydrogenase  dodecanoyl CoA, encoded by WP_031509747.1 or WP_031511164.1.
- Acetyl-CoA + 17 H+ + 6 Malonyl-CoA + 12 NADPH → 6 CO2 + 7 CoA + 5 H2O + 12 NADP+ + Tetradecanoate (n-C14:0) in the cytosol. B-ketoacyl synthetase (n-C14:0) (EC 2.3.1.41), encoded by WP_031507320.1 and WP_031509796.1.

Genes: WP_031509722.1, WP_031509549.1, WP_031509747.1, WP_031511164.1, WP_031507320.1, WP_031509796.1

Subsystem: Lipids